Organism: Zea mays
Source: CornCyc table of 20230103 (computationally predicted pathway/genome database)

Reaction steps:
1. a 5,10-methenyltetrahydrofolate + H2O <=> an N10-formyltetrahydrofolate + H+ (EC 3.5.4.9)
   enzyme: methenyltetrahydrofolate cyclohydrolase, encoded by Zm00001eb098250, Zm00001eb208240, Zm00001eb354230
2. an N10-formyltetrahydrofolate + N1-(5-phospho-β-D-ribosyl)glycinamide => a tetrahydrofolate + N2-formyl-N1-(5-phospho-β-D-ribosyl)glycinamide + H+ (EC 2.1.2.2)
   enzyme: phosphoribosylglycinamide formyltransferase, encoded by Zm00001eb082710

Genes (4): Zm00001eb098250, Zm00001eb208240, Zm00001eb354230, Zm00001eb082710

This is the pathway tetrahydrofolate salvage from 5,10-methenyltetrahydrofolate

Identifier: PWY-6613
Synonyms: folic acid salvage; folate salvage; THF salvage
Pathway class: Folate Biosynthesis
Linked pathways: 5,6,7,8-tetrahydrofolate -> folate polyglutamylation
Evidence in the reference record: experimental

Summary (from the reference record of this pathway):
General Background

Tetrahydrofolate (vitamin B9) and its derivatives, commonly termed folates, are essential cofactors that facilitate the transfer of one-carbon units from donor molecules into important biosynthetic pathways leading to methionine, purine, and pyrimidine biosynthesis. Folates also mediate the interconversion of serine and glycine, play a role in histidine catabolism [PMID 11001804], and in plants are also involved in photorespiration, amino acid metabolism and chloroplastic protein biosynthesis [PMID 11960743] [PMID 12644692].

Folates are abundant in green leaves, and folic acid was initially isolated from a large amount (four tons) of spinach leaves. The name folate is derived from the Latin folium (leaf) [PMID 3067148].

Folates are modified by the addition of glutamate moieties conjugated one to another via a series of γ-glutamyl links to form an oligo-γ-glutamyl tail. The polyglutamylated forms are usually preferred by the enzymes that use folates since the turnover rate of those compounds is markedly increased [PMID 9190084]. In addition, in eukaryotic cells the glutamylated forms of folate facilitate the retention of the vitamin within the cell and its subcellular compartments [PMID 1916088].

tetrahydropteroyl mono-L-glutamate (H4PteGlu1) is merely the parent structure of this large family of coenzymes. Members of the family differ in the oxidation state of the pteridine ring, the character of the one-carbon substituent at the N5 and N10 positions (see folate transformations I), and the number of conjugated glutamate residues (see folate polyglutamylation).

About This Pathway

While plants and many microorganisms can synthesize folate coenzymes by the de novo synthesis pathway (see superpathway of tetrahydrofolate biosynthesis), many of them are also capable of salvaging folate from different varieties, such as the 5,10-methenyl form, or the 5- or 10-formyl forms. This pathway describes the conversion of pre-existing 5,10-methylene-tetrahydrofolate and N10-formyl-tetrahydrofolate to tetrahydrofolate.

As vertebrates are not able to synthesize folate in vivo, they are absolutely dependent on nutritional sources, making folate a vitamin. Food folates exist mainly as the polyglutamylated forms N5-methyl-tetrahydrofolate and N10-formyl-tetrahydrofolate (formyl-H4PteGlun) [PMID 405403]. The polyglutamyl folates are first hydrolyzed to monoglutamate forms by γ-glutamyl hydrolase, and subsequently metabolized into N5-methyl-tetrahydropteroyl mono-L-glutamate. More about that process is found at the pathway glutamate removal from folates.

Insufficient supply of the vitamin in vertebrates leads to anemia in adults, and has been shown to cause neural tube malformation in human embryos [PMID 11744531]. In addition, folate defficiency has been linked to a number of other birth defects, several types of cancer, dementia, affective disorders, Down's syndrom, and serious conditions affecting pregnancy outcome (for a review, see [PMID 11001804]).
